Protoporphyrin-IX biosynthesis in Staphylococcus lloydii

Class: Porphyrin-containing compound metabolism. Proteins placed by automatic annotation (unreviewed entries).

Sub-pathway: 5-aminolevulinate from L-glutamyl-tRNA(Glu)
Step 1 of 2: glutamyl-tRNA reductase (EC 1.2.1.70). Genes: hemA (ISP08_05910, A0A7T1B1Y2)
  (S)-4-amino-5-oxopentanoate + tRNA(Glu) + NADP(+) = L-glutamyl-tRNA(Glu) + NADPH + H(+) [RHEA:12344]
Step 2 of 2: glutamate-1-semialdehyde 2,1-aminomutase (EC 5.4.3.8). Genes: hemL (ISP08_05935, A0A7T1B1X9), hemL (ISP08_04825, A0A7T1FAI0)
  (S)-4-amino-5-oxopentanoate = 5-aminolevulinate [RHEA:14265]

Sub-pathway: coproporphyrinogen-III from 5-aminolevulinate
Step 1 of 4: porphobilinogen synthase (EC 4.2.1.24). Genes: hemB (ISP08_05930, A0A7T1B1W7)
  2 5-aminolevulinate = porphobilinogen + 2 H2O + H(+) [RHEA:24064]
Step 3 of 4: uroporphyrinogen-III synthase (EC 4.2.1.75). Genes: ISP08_05925 (A0A7T1FAE2)
  hydroxymethylbilane = uroporphyrinogen III + H2O [RHEA:18965]
Step 4 of 4: uroporphyrinogen decarboxylase (EC 4.1.1.37). Genes: hemE (ISP08_05160, A0A7T1B1M6)
  uroporphyrinogen III + 4 H(+) = coproporphyrinogen III + 4 CO2 [RHEA:19865]
